# Glycerolipid metabolism - Alicyclobacillus fastidiosus
KEGG pathway afas00561
Organism: Alicyclobacillus fastidiosus (Prokaryotes > Bacteria > Bacilli > Alicyclobacillus)
Projected from a reference pathway through KEGG orthologs, so not all of it need apply to this organism.
Class: Metabolism > Lipid metabolism

## Sulfoquinovosyldiacylglycerol (SQDG) biosynthesis, glucose-1P => SQDG (module M01048, partly present)
1. D-Glucose 1-phosphate => UDP-glucose. Reaction R00289. No gene is listed for this step.
2. UDP-glucose => UDP-6-sulfoquinovose. UDP-glucose + Sulfite <=> UDP-6-sulfoquinovose + H2O (R05775, EC 3.13.1.1). Catalysed by UDP-sulfoquinovose synthase: NZD89_19865.
3. UDP-6-sulfoquinovose + 1,2-Diacyl-sn-glycerol => Sulfoquinovosyldiacylglycerol. UDP-6-sulfoquinovose + 1,2-Diacyl-sn-glycerol <=> Sulfoquinovosyldiacylglycerol + UDP (R06867). Catalysed by sulfoquinovosyltransferase: NZD89_18885.

## Further reactions
- Glycerol => sn-Glycerol 3-phosphate. ATP + Glycerol <=> ADP + sn-Glycerol 3-phosphate (R00847, EC 2.7.1.30). Catalysed by glycerol kinase: glpK (NZD89_16350).
- Acyl phosphate + sn-Glycerol 3-phosphate => 1-Acyl-sn-glycerol 3-phosphate. Acyl phosphate + sn-Glycerol 3-phosphate <=> 1-Acyl-sn-glycerol 3-phosphate + Orthophosphate (R12241, EC 2.3.1.275). Catalysed by acyl phosphate:glycerol-3-phosphate acyltransferase: plsY (NZD89_14470).
- 1,2-Diacyl-sn-glycerol => 3-D-Glucosyl-1,2-diacylglycerol. UDP-glucose + 1,2-Diacyl-sn-glycerol <=> UDP + 3-D-Glucosyl-1,2-diacylglycerol (R02689, EC 2.4.1.315). Catalysed by processive 1,2-diacylglycerol beta-glucosyltransferase: NZD89_11765.
- 3-D-Glucosyl-1,2-diacylglycerol => Diglucosyldiacylglycerol. 3-D-Glucosyl-1,2-diacylglycerol + UDP-glucose <=> Diglucosyldiacylglycerol + UDP (R04377, EC 2.4.1.315). Catalysed by processive 1,2-diacylglycerol beta-glucosyltransferase: NZD89_11765.
- Digalactosyl-diacylglycerol => 1,2-Diacyl-3-beta-D-galactosyl-sn-glycerol. Digalactosyl-diacylglycerol + H2O <=> 1,2-Diacyl-3-beta-D-galactosyl-sn-glycerol + D-Galactose (R04470, EC 3.2.1.22). Catalysed by alpha-galactosidase: NZD89_00750.
- Glycerone => Glycerone phosphate. Phosphoenolpyruvate + Glycerone <=> Pyruvate + Glycerone phosphate (R01012, EC 2.7.1.121). Catalysed by phosphoenolpyruvate---glycerone phosphotransferase subunit DhaK: NZD89_23650, NZD89_26885, NZD89_28425; phosphoenolpyruvate---glycerone phosphotransferase subunit DhaL: dhaL (NZD89_23645).
- D-Glyceraldehyde <=> D-Glycerate. D-Glyceraldehyde + NAD+ + H2O <=> D-Glycerate + NADH + H+ (R01752, EC 1.2.1.3). Catalysed by aldehyde dehydrogenase (NAD+): NZD89_04505, NZD89_12290.
- D-Glycerate => 2-Phospho-D-glycerate. D-Glycerate + ATP <=> 2-Phospho-D-glycerate + ADP (R08572, EC 2.7.1.165). Catalysed by glycerate 2-kinase: NZD89_07280.
- Acyl-[acyl-carrier protein] => Acyl phosphate. Acyl-[acyl-carrier protein] + Orthophosphate <=> Acyl phosphate + Acyl-carrier protein (R12240, EC 2.3.1.274). Catalysed by phosphate acyltransferase: plsX (NZD89_18840).
